Organism: Shinella kummerowiae. Proteins placed by automatic annotation (unreviewed entries).

Member: apolipoprotein N-acyltransferase (EC 2.3.1.269). Genes: lnt (GR138_06270, A0A6N8S6S0)
  N-terminal S-1,2-diacyl-sn-glyceryl-L-cysteinyl-[lipoprotein] + a glycerophospholipid = N-acyl-S-1,2-diacyl-sn-glyceryl-L-cysteinyl-[lipoprotein] + a 2-acyl-sn-glycero-3-phospholipid + H(+) [RHEA:48228]

Pathway: lipoprotein biosynthesis (N-acyl transfer) (protein modification) in Shinella kummerowiae.
